# DNA damage response > DNA damage sensing and signalling > ATM pathway > MRN damage sensor complex > component NBS1

Organism: Spirodela polyrhiza
Source: MapMan bin assignment (MapMan store resource 545)

Genes assigned to this bin (1):
- spipo1g0044400

Identifier: 14.1.1.1.3
Parent bin: DNA damage response > DNA damage sensing and signalling > ATM pathway > MRN damage sensor complex
